Pantothenate and CoA biosynthesis - Pleomorphomonas sp. SM30
KEGG pathway pleo00770
Organism: Pleomorphomonas sp. SM30 (Prokaryotes > Bacteria > Alphaproteobacteria > Pleomorphomonas)
Projected from a reference pathway through KEGG orthologs, so not all of it need apply to this organism.
Class: Metabolism > Metabolism of cofactors and vitamins

Coenzyme A biosynthesis, pantothenate => CoA (module M00120, complete in this genome)
Step 1: Pantothenate => D-4'-Phosphopantothenate. ATP + Pantothenate <=> ADP + D-4'-Phosphopantothenate (R03018, EC 2.7.1.33). Catalysed by type I pantothenate kinase: coaA (OHA_1_03332).
Step 2: D-4'-Phosphopantothenate => (R)-4'-Phosphopantothenoyl-L-cysteine. CTP + D-4'-Phosphopantothenate + L-Cysteine <=> CMP + Diphosphate + (R)-4'-Phosphopantothenoyl-L-cysteine (R04231, EC 6.3.2.5). Catalysed by phosphopantothenoylcysteine decarboxylase / phosphopantothenate---cysteine ligase: coaBC (OHA_1_02990).
Step 3: (R)-4'-Phosphopantothenoyl-L-cysteine => Pantetheine 4'-phosphate. (R)-4'-Phosphopantothenoyl-L-cysteine <=> Pantetheine 4'-phosphate + CO2 (R03269, EC 4.1.1.36). Catalysed by phosphopantothenoylcysteine decarboxylase / phosphopantothenate---cysteine ligase: coaBC.
Step 4: Pantetheine 4'-phosphate <=> Dephospho-CoA. ATP + Pantetheine 4'-phosphate <=> Diphosphate + Dephospho-CoA (R03035, EC 2.7.7.3). Catalysed by pantetheine-phosphate adenylyltransferase: coaD (OHA_1_00990).
Step 5: Dephospho-CoA => CoA. ATP + Dephospho-CoA <=> ADP + CoA (R00130, EC 2.7.1.24). Catalysed by dephospho-CoA kinase: coaE (OHA_1_02995).

Pyrimidine degradation, uracil => beta-alanine, thymine => 3-aminoisobutanoate (module M00046, complete in this genome)
Step 1: Uracil <=> 5,6-Dihydrouracil. 5,6-Dihydrouracil + NAD+ <=> Uracil + NADH + H+ (R00977, EC 1.3.1.1). Catalysed by dihydropyrimidine dehydrogenase (NAD+) subunit PreT: MauM (OHA_1_01606); dihydropyrimidine dehydrogenase (NAD+) subunit PreA: preA (OHA_1_01605).
Step 2: 5,6-Dihydrouracil => 3-Ureidopropionate. 5,6-Dihydrouracil + H2O <=> 3-Ureidopropionate (R02269, EC 3.5.2.2). Catalysed by dihydropyrimidinase: dht (OHA_1_01463).
Step 3: 3-Ureidopropionate => beta-Alanine. 3-Ureidopropionate + H2O <=> beta-Alanine + CO2 + Ammonia (R00905, EC 3.5.1.6). Catalysed by beta-ureidopropionase / N-carbamoyl-L-amino-acid hydrolase: amaB_3 (OHA_1_04053), amaB_2 (OHA_1_01594), OHA_1_01930.
Step 4: New starting compound: Thymine => (R)-5,6-Dihydrothymine. (R)-5,6-Dihydrothymine + NAD+ <=> Thymine + NADH + H+ (R11026, EC 1.3.1.1). Catalysed by dihydropyrimidine dehydrogenase (NAD+) subunit PreT: MauM; dihydropyrimidine dehydrogenase (NAD+) subunit PreA: preA.
Step 5: (R)-5,6-Dihydrothymine => (R)-3-Ureidoisobutyrate. (R)-5,6-Dihydrothymine + H2O <=> (R)-3-Ureidoisobutyrate (R03055, EC 3.5.2.2). Catalysed by dihydropyrimidinase: dht.
Step 6: (R)-3-Ureidoisobutyrate => (R)-3-Amino-2-methylpropanoate. (R)-3-Ureidoisobutyrate + H2O <=> (R)-3-Amino-2-methylpropanoate + CO2 + Ammonia (R04666, EC 3.5.1.6). Catalysed by beta-ureidopropionase / N-carbamoyl-L-amino-acid hydrolase: amaB_3, amaB_2, OHA_1_01930.

Pantothenate biosynthesis, valine/L-aspartate => pantothenate (module M00119, partly present)
Step 1: L-Valine <=> 3-Methyl-2-oxobutanoic acid. L-Valine + 2-Oxoglutarate <=> 3-Methyl-2-oxobutanoic acid + L-Glutamate (R01214, EC 2.6.1.42). Catalysed by branched-chain amino acid aminotransferase: ilvE_2 (OHA_1_02202), ilvE_3 (OHA_1_03913), dat_2 (OHA_1_00946), ilvE_1 (OHA_1_01685).
Step 2: 3-Methyl-2-oxobutanoic acid => 2-Dehydropantoate. 5,10-Methylenetetrahydrofolate + 3-Methyl-2-oxobutanoic acid + H2O <=> Tetrahydrofolate + 2-Dehydropantoate (R01226, EC 2.1.2.11). Catalysed by 3-methyl-2-oxobutanoate hydroxymethyltransferase: panB (OHA_1_00320).
Step 3: 2-Dehydropantoate <=> (R)-Pantoate. Reaction R02472. No gene is listed for this step.
Step 4: New starting compound: L-Aspartate => beta-Alanine. Reaction R00489. No gene is listed for this step.
Step 5: (R)-Pantoate + beta-Alanine => Pantothenate. ATP + (R)-Pantoate + beta-Alanine <=> AMP + Diphosphate + Pantothenate (R02473, EC 6.3.2.1). Catalysed by pantoate--beta-alanine ligase: panC (OHA_1_00319).

Further reactions
- 3-Aminopropanal => beta-Alanine. 3-Aminopropanal + NAD+ + H2O <=> beta-Alanine + NADH + H+ (R00904, EC 1.2.1.3). Catalysed by aldehyde dehydrogenase (NAD+): ald_3 (OHA_1_02406), ald_1 (OHA_1_01092).
- Pantetheine 4'-phosphate <=> Dephospho-CoA. Dephospho-CoA + H2O <=> Pantetheine 4'-phosphate + AMP (R03036, EC 3.6.1.9). Catalysed by nucleoside triphosphate diphosphatase: mazG (OHA_1_00905).
- CoA + Apo-[acyl-carrier protein] => Acyl-carrier protein + Adenosine 3',5'-bisphosphate. CoA + Apo-[acyl-carrier protein] <=> Adenosine 3',5'-bisphosphate + Acyl-carrier protein (R01625, EC 2.7.8.7). Catalysed by holo-[acyl-carrier protein] synthase: acpS (OHA_1_00737).
- Pyruvate => (S)-2-Acetolactate. (S)-2-Acetolactate + CO2 <=> 2 Pyruvate (R00226, EC 2.2.1.6). Catalysed by acetolactate synthase I/II/III large subunit: ilvG_2 (OHA_1_03628), alsS (OHA_1_01385), ilvG_1 (OHA_1_00688), ilvX (OHA_1_02661), ilvI (OHA_1_04212), ilvG (OHA_2_00001); acetolactate synthase I/III small subunit: ilvH (OHA_1_04213).
- (S)-2-Acetolactate => (R)-2,3-Dihydroxy-3-methylbutanoate. (R)-2,3-Dihydroxy-3-methylbutanoate + NADP+ <=> (S)-2-Acetolactate + NADPH + H+ (R04439, EC 1.1.1.86). Catalysed by ketol-acid reductoisomerase: ilvC (OHA_1_04219).
- (R)-2,3-Dihydroxy-3-methylbutanoate => 3-Methyl-2-oxobutanoic acid. (R)-2,3-Dihydroxy-3-methylbutanoate <=> 3-Methyl-2-oxobutanoic acid + H2O (R04441, EC 4.2.1.9). Catalysed by dihydroxy-acid dehydratase: ilvD (OHA_1_03759).
- Pantetheine => Pantetheine 4'-phosphate. ATP + Pantetheine <=> ADP + Pantetheine 4'-phosphate (R02971, EC 2.7.1.33). Catalysed by type I pantothenate kinase: coaA.
- N-((R)-Pantothenoyl)-L-cysteine => (R)-4'-Phosphopantothenoyl-L-cysteine. ATP + N-((R)-Pantothenoyl)-L-cysteine <=> ADP + (R)-4'-Phosphopantothenoyl-L-cysteine (R04391, EC 2.7.1.33). Catalysed by type I pantothenate kinase: coaA.

Modules complete in this genome
- Valine/isoleucine biosynthesis, pyruvate => valine / 2-oxobutanoate => isoleucine (M00019)
- Pyrimidine degradation, uracil => beta-alanine, thymine => 3-aminoisobutanoate (M00046)
- Coenzyme A biosynthesis, pantothenate => CoA (M00120)
